Pentose phosphate pathway in Tepidimonas fonticaldi

Class: Carbohydrate degradation. Proteins placed by automatic annotation (unreviewed entries).

Sub-pathway: D-ribose 5-phosphate from D-ribulose 5-phosphate (non-oxidative stage)
Step 1 of 1: ribose-5-phosphate isomerase (EC 5.3.1.6). Genes: rpiA (A9O67_07245, A0A1A6DVD6)
  aldehydo-D-ribose 5-phosphate = D-ribulose 5-phosphate [RHEA:14657]

Sub-pathway: D-glyceraldehyde 3-phosphate and beta-D-fructose 6-phosphate from D-ribose 5-phosphate and D-xylulose 5-phosphate (non-oxidative stage)
Step 2 of 3: transaldolase (EC 2.2.1.2). Genes: tal (A9O67_05655, A0A1A6DUQ6)
  D-sedoheptulose 7-phosphate + D-glyceraldehyde 3-phosphate = D-erythrose 4-phosphate + beta-D-fructose 6-phosphate [RHEA:17053]
